IMP biosynthesis via salvage pathway in Mesorhizobium wenxiniae

Class: Purine metabolism. Proteins placed by automatic annotation (unreviewed entries).

Sub-pathway: IMP from hypoxanthine
Step 1 of 1: hypoxanthine phosphoribosyltransferase (EC 2.4.2.8). Genes: hpt (CIT31_05585, A0A271KK18)
  IMP + diphosphate = hypoxanthine + 5-phospho-alpha-D-ribose 1-diphosphate [RHEA:17973]
  GMP + diphosphate = guanine + 5-phospho-alpha-D-ribose 1-diphosphate [RHEA:25424]
